Organism: Streptomyces agglomeratus. Proteins placed by automatic annotation (unreviewed entries).

Sub-pathway: L-leucine from 3-methyl-2-oxobutanoate
Step 1 of 4: 2-isopropylmalate synthase (EC 2.3.3.13). Genes: leuA (AS594_23210, A0A1E5PJL6)
  3-methyl-2-oxobutanoate + acetyl-CoA + H2O = (2S)-2-isopropylmalate + CoA + H(+) [RHEA:21524]
Step 2 of 4: 3-isopropylmalate dehydratase (EC 4.2.1.33). Genes: leuD (AS594_10450, A0A1E5P5M5), leuC (AS594_10455, A0A1E5P5P5)
  (2R,3S)-3-isopropylmalate = (2S)-2-isopropylmalate [RHEA:32287]
Step 3 of 4: 3-isopropylmalate dehydrogenase (EC 1.1.1.85). Genes: leuB (AS594_10635, A0A1E5P5S4)
  (2R,3S)-3-isopropylmalate + NAD(+) = 4-methyl-2-oxopentanoate + CO2 + NADH [RHEA:32271]
Step 4 of 4: branched-chain-amino-acid transaminase (EC 2.6.1.42). Genes: AS594_10630 (A0A1E5P5M1)
  L-isoleucine + 2-oxoglutarate = (S)-3-methyl-2-oxopentanoate + L-glutamate [RHEA:24801]
  L-leucine + 2-oxoglutarate = 4-methyl-2-oxopentanoate + L-glutamate [RHEA:18321]
  L-valine + 2-oxoglutarate = 3-methyl-2-oxobutanoate + L-glutamate [RHEA:24813]

Pathway: L-leucine biosynthesis (amino-acid biosynthesis) in Streptomyces agglomeratus.
